Regulon: 676735080 targets
Species: Sisymbrium irio
Database: PlantRegMap
Method: promoter motif matches that lie in conserved elements or pass the FunTFBS conservation filter

Targets with a functional binding site (FunTFBS) (72):
676709636, 676709684, 676709918, 676714652, 676715446, 676715448, 676718178, 676719360, 676720664, 676720994, 676721228, 676722196, 676723096, 676723328, 676724576, 676725850, 676725970, 676728404, 676729546, 676730442, 676730448, 676730520, 676731056, 676731254, 676732330,
676732520, 676732802, 676732984, 676734724, 676735192, 676739300, 676739358, 676740524, 676742998, 676743550, 676744666, 676745244, 676745972, 676747514, 676748404, 676749312, 676749598, 676752082, 676752900, 676753386, 676753504, 676753902, 676755266, 676757416, 676758524,
676759200, 676759744, 676759798, 676762622, 676764918, 676765004, 676765464, 676772066, 676774636, 676780180, 676780182, 676781350, 676783792, 676784482, 676784484, 676784688, 676788694, 676789196, 676789318, 676791298, 676791892, 676794968

Targets with a motif in a conserved element (387):
676707866, 676708162, 676708506, 676708716, 676709324, 676709846, 676709864, 676710112, 676710806, 676710926, 676711026, 676711234, 676711304, 676711582, 676712748, 676712894, 676712918, 676713086, 676713206, 676713998, 676714028, 676714174, 676714640, 676714656, 676714842,
676714930, 676714970, 676714972, 676715020, 676715066, 676715626, 676715682, 676716224, 676716508, 676716750, 676717114, 676717450, 676717562, 676717746, 676717806, 676717988, 676718044, 676718094, 676718160, 676718298, 676718592, 676718870, 676718960, 676719386, 676720580,
676720590, 676720740, 676720756, 676720918, 676720980, 676721274, 676721420, 676721634, 676722046, 676722128, 676723060, 676723238, 676723344, 676723576, 676723706, 676723714, 676724150, 676724178, 676724218, 676724220, 676724234, 676724940, 676725372, 676725532, 676725534,
676725570, 676725618, 676725786, 676725830, 676725946, 676726158, 676726294, 676726510, 676726632, 676726718, 676726898, 676726906, 676726986, 676727100, 676727144, 676727174, 676727210, 676727350, 676727420, 676727530, 676727532, 676727644, 676727650, 676728308, 676728488,
676728528, 676728570, 676728738, 676729064, 676729074, 676729098, 676729176, 676729202, 676729226, 676729300, 676729702, 676729724, 676729726, 676729752, 676729910, 676729986, 676730250, 676730420, 676730446, 676730736, 676730766, 676730944, 676730968, 676731044, 676731120,
676731172, 676731174, 676731252, 676731384, 676731426, 676731468, 676732578, 676732614, 676732782, 676732860, 676733138, 676733244, 676733732, 676734848, 676734946, 676735018, 676735124, 676735524, 676735526, 676735554, 676735620, 676735628, 676735710, 676735772, 676735804,
676735916, 676735920, 676735922, 676735924, 676736916, 676737088, 676737462, 676737768, 676737854, 676738420, 676738642, 676738906, 676738908, 676739152, 676739396, 676739410, 676739582, 676739664, 676740586, 676741330, 676741378, 676741442, 676741770, 676742210, 676742346,
676742450, 676742896, 676742914, 676743020, 676743036, 676743296, 676743372, 676743654, 676743916, 676744246, 676744248, 676744264, 676744286, 676744958, 676745160, 676745178, 676745682, 676746060, 676746218, 676746724, 676747286, 676747736, 676747742, 676748036, 676748138,
676748252, 676748296, 676748538, 676748890, 676749298, 676749340, 676750044, 676750108, 676750468, 676750658, 676750746, 676751386, 676751636, 676751656, 676751708, 676751852, 676751940, 676751966, 676752020, 676752798, 676753290, 676753342, 676753374, 676753376, 676753436,
676753464, 676753518, 676753620, 676754274, 676754280, 676754282, 676754378, 676754394, 676754396, 676754566, 676754732, 676754992, 676755572, 676755612, 676755662, 676756004, 676756138, 676756684, 676756776, 676756870, 676757312, 676757432, 676757656, 676757674, 676758314,
676758496, 676758514, 676758638, 676759342, 676759654, 676759854, 676759962, 676760040, 676760068, 676760246, 676760358, 676760360, 676760560, 676760626, 676760628, 676760680, 676760700, 676760898, 676761000, 676761430, 676761532, 676761566, 676761652, 676761876, 676762098,
676762592, 676762908, 676763666, 676763704, 676764388, 676764948, 676765190, 676765286, 676765360, 676765362, 676765376, 676765428, 676765430, 676765646, 676766198, 676766546, 676766596, 676766804, 676767212, 676767820, 676767880, 676768076, 676768092, 676769158, 676770180,
676771522, 676771772, 676771884, 676772298, 676772506, 676773170, 676773224, 676773246, 676774302, 676775110, 676775212, 676775988, 676776034, 676776096, 676776238, 676776244, 676776548, 676776680, 676776682, 676776724, 676777130, 676777390, 676779396, 676779598, 676780590,
676780594, 676780646, 676780670, 676780674, 676780764, 676780810, 676781404, 676781422, 676781452, 676781486, 676781522, 676781712, 676781728, 676782098, 676783058, 676783140, 676783412, 676783658, 676784020, 676784154, 676784564, 676784594, 676784664, 676784716, 676785392,
676785814, 676786076, 676786102, 676786206, 676786624, 676786836, 676787268, 676787856, 676788144, 676788256, 676788948, 676788960, 676789110, 676789144, 676789168, 676789322, 676789394, 676789628, 676789630, 676789934, 676790440, 676790482, 676790590, 676790798, 676790990,
676791014, 676791054, 676791062, 676791614, 676791986, 676792618, 676793018, 676793776, 676794040, 676794072, 676794146, 676794454
